Siroheme biosynthesis in Ruegeria halocynthiae

Class: Porphyrin-containing compound metabolism. Proteins placed by automatic annotation (unreviewed entries).

Other members. Genes: SAMN05444358_1011265 (A0A1H2UUT6), SAMN05444358_10498 (A0A1H3AC29)
